1,6-anhydro-N-acetylmuramate degradation in Calothrix parasitica NIES-267

Class: Amino-sugar metabolism. Proteins placed by automatic annotation (unreviewed entries).

Member: anhydro-N-acetylmuramic acid kinase (EC 2.7.1.170). Genes: anmK (NIES267_00450, A0A1Z4LHM3)
  1,6-anhydro-N-acetyl-beta-muramate + ATP + H2O = N-acetyl-D-muramate 6-phosphate + ADP + H(+) [RHEA:24952]
